Protein biosynthesis > translation initiation > Pre-Initiation Complex (PIC) module > eIF2 Met-tRNA binding factor activity > eIF2 Met-tRNA binding factor complex > component eIF2-beta
Lactuca sativa, MapMan bin assignment (PLAZA 5.0)

Identifier: 17.4.1.2.1.2
Parent bin: Protein biosynthesis > translation initiation > Pre-Initiation Complex (PIC) module > eIF2 Met-tRNA binding factor activity > eIF2 Met-tRNA binding factor complex

Genes assigned to this bin (3):
- Lsat_1_v5_gn_9_39601
- Lsat_1_v5_gn_9_39701
- Lsat_1_v5_gn_5_175101
